Fatty acid beta-oxidation in Flavobacterium piscinae

Class: Lipid metabolism. Proteins placed by automatic annotation (unreviewed entries).

Member: 3-hydroxyacyl-CoA dehydrogenase (EC 1.1.1.35). Genes: EQG68_08345 (A0A4Q1KS88)
  a (3S)-3-hydroxyacyl-CoA + NAD(+) = a 3-oxoacyl-CoA + NADH + H(+) [RHEA:22432]
